7,8-dihydroneopterin triphosphate biosynthesis in Waltera intestinalis

Class: Cofactor biosynthesis. Proteins placed by automatic annotation (unreviewed entries).

Sub-pathway: 7,8-dihydroneopterin triphosphate from GTP
Step 1 of 1: GTP cyclohydrolase I (EC 3.5.4.16). Genes: folE (FYJ59_01015, A0A6L5YGP3)
  GTP + H2O = 7,8-dihydroneopterin 3'-triphosphate + formate + H(+) [RHEA:17473]
